Solute transport > carrier-mediated transport > ZIP family > metal cation transporter (ZIP13)
Digitaria exilis, MapMan bin assignment (PLAZA 5.0)

Identifier: 24.2.11.2
Parent bin: Solute transport > carrier-mediated transport > ZIP family

Genes assigned to this bin (2):
- Dexi1A01G0016150
- Dexi1B01G0015020
